A KEGG organism pathway
Organism: Baekduia soli (Prokaryotes > Bacteria > Actinomycetota > Baekduia)
The steps and any description are KEGG's general ones. This genome's genes are matched to them by orthology.

## Reactions
1-Hydroxymethylnaphthalene => 1-Naphthaldehyde. 1-Hydroxymethylnaphthalene + NAD+ <=> 1-Naphthaldehyde + NADH + H+ (R06917, EC 1.1.1.1). Catalysed by S-(hydroxymethyl)glutathione dehydrogenase / alcohol dehydrogenase: FSW04_07680; acetaldehyde dehydrogenase / alcohol dehydrogenase: adhE (FSW04_08115); alcohol dehydrogenase, propanol-preferring: FSW04_14505, adhP (FSW04_02400).
(2-Naphthyl)methanol => 2-Naphthaldehyde. (2-Naphthyl)methanol + NAD+ <=> 2-Naphthaldehyde + NADH + H+ (R06927, EC 1.1.1.1). Catalysed by S-(hydroxymethyl)glutathione dehydrogenase / alcohol dehydrogenase: FSW04_07680; acetaldehyde dehydrogenase / alcohol dehydrogenase: adhE; alcohol dehydrogenase, propanol-preferring: FSW04_14505, adhP.

Name of this pathway: Naphthalene degradation - Baekduia soli
KEGG pathway bsol00626
Class: Metabolism > Xenobiotics biodegradation and metabolism
